A KEGG organism pathway
Organism: Chryseobacterium indoltheticum (Prokaryotes > Bacteria > Bacteroidota > Chryseobacterium)
Genes are placed on KEGG's reference pathway by orthology. The organism may not use every step.

[Reactions]
- L-Glutamate => gamma-L-Glutamyl-L-cysteine. ATP + L-Glutamate + L-Cysteine <=> ADP + Orthophosphate + gamma-L-Glutamyl-L-cysteine (R00894, EC 6.3.2.2). Catalysed by glutamate---cysteine ligase / carboxylate-amine ligase: EG358_13335.
- Glutathione => Glutathione disulfide. Hydrogen peroxide + 2 Glutathione <=> Glutathione disulfide + 2 H2O (R00274, EC 1.11.1.9). Catalysed by glutathione peroxidase: EG358_12625.
- Glutathione => Cys-Gly + L-Glutamate. Glutathione + H2O <=> Cys-Gly + L-Glutamate (R00494, EC 3.4.19.13). Catalysed by gamma-glutamyltranspeptidase / glutathione hydrolase: ggt (EG358_14275).
- Cys-Gly => Glycine + L-Cysteine. Cys-Gly + H2O <=> L-Cysteine + Glycine (R00899, EC 3.4.11.1, 3.4.11.2, 3.4.13.-). Catalysed by leucyl aminopeptidase: EG358_13315; aminopeptidase N: EG358_06040; dipeptidase D: EG358_17235.
- Glutathione + L-Amino acid => (5-L-Glutamyl)-L-amino acid + Cys-Gly. Glutathione + L-Amino acid <=> Cys-Gly + (5-L-Glutamyl)-L-amino acid (R01262, EC 2.3.2.2). Catalysed by gamma-glutamyltranspeptidase / glutathione hydrolase: ggt.
- R-S-Glutathione => R-S-Cysteinylglycine + L-Glutamate. R-S-Glutathione + H2O <=> R-S-Cysteinylglycine + L-Glutamate (R03916, EC 2.3.2.2). Catalysed by gamma-glutamyltranspeptidase / glutathione hydrolase: ggt.
- R-S-Cysteinylglycine => S-Substituted L-cysteine + Glycine. R-S-Cysteinylglycine + H2O <=> S-Substituted L-cysteine + Glycine (R04951, EC 3.4.11.1, 3.4.11.2, 3.4.13.-). Catalysed by leucyl aminopeptidase: EG358_13315; aminopeptidase N: EG358_06040; dipeptidase D: EG358_17235.
- NADP+ => NADPH. Isocitrate + NADP+ <=> 2-Oxoglutarate + CO2 + NADPH + H+ (R00267, EC 1.1.1.42). Catalysed by isocitrate dehydrogenase: EG358_09795.

The pathway described above: Glutathione metabolism - Chryseobacterium indoltheticum
KEGG pathway cil00480
Class: Metabolism > Metabolism of other amino acids
